Protein modification > phosphorylation > TKL protein kinase superfamily > protein kinase (DUF26)
Beta vulgaris, MapMan bin assignment (PLAZA 5.0)

Identifier: 18.4.1.17
Parent bin: Protein modification > phosphorylation > TKL protein kinase superfamily

Genes assigned to this bin (19):
EL10Ac3g06930 EL10Ac4g09009 EL10Ac5g10603 EL10Ac6g13867 EL10Ac8g19862 EL10Ac8g19898 EL10Ac8g19921 EL10Ac8g19931 EL10Ac8g19932 EL10Ac8g19935 EL10Ac8g19940 EL10Ac8g19941 EL10Ac8g19942 EL10Ac8g19943 EL10Ac9g20920 EL10Ac9g21203 EL10Ac9g21229 EL10As6g23660 EL10As6g23666
